Organism: Callithrix jacchus

Ligands in cell-cell communication lists:
SEMA7A: listed by ConnectomeDB2025; inferred from the human pair; PMID 10520995

Receptor: PLXNC1